AGORA2 Bacteroides thetaiotaomicron ERR2230081: Exchange/demand reaction
Organism: Bacteroides thetaiotaomicron ERR2230081
208 reactions and 103 genes.

- ATP + Water -> ADP + proton + hydrogenphosphate in the cytosol. Demand for ATP, Cytosolic, no gene assigned. MetaNetX MNXR892.
- -> DNA replication in the cytosol. DNA replication, encoded by ERR2230081.contigs.RAST.CDS.3729 and ERR2230081.contigs.RAST.CDS.708 and (ERR2230081.contigs.RAST.CDS.220 or ERR2230081.contigs.RAST.CDS.1295 or ERR2230081.contigs.RAST.CDS.3090) and ERR2230081.contigs.RAST.CDS.2941 and unknown gene and ERR2230081.contigs.RAST.CDS.715 and unknown genes and ERR2230081.contigs.RAST.CDS.4836 and unknown gene and ERR2230081.contigs.RAST.CDS.959 and ERR2230081.contigs.RAST.CDS.696 and ERR2230081.contigs.RAST.CDS.702 and ERR2230081.contigs.RAST.CDS.3212 and ERR2230081.contigs.RAST.CDS.411 and ERR2230081.contigs.RAST.CDS.2863 and unknown genes and ERR2230081.contigs.RAST.CDS.1057 and ERR2230081.contigs.RAST.CDS.4103 and ERR2230081.contigs.RAST.CDS.4754 and unknown gene and (ERR2230081.contigs.RAST.CDS.3534 or ERR2230081.contigs.RAST.CDS.607 or ERR2230081.contigs.RAST.CDS.2424 or ERR2230081.contigs.RAST.CDS.1260 or ERR2230081.contigs.RAST.CDS.1074 or ERR2230081.contigs.RAST.CDS.1504).
- -> Protein biosynthesis in the cytosol. Protein biosynthesis, encoded by ERR2230081.contigs.RAST.CDS.4638 and ERR2230081.contigs.RAST.CDS.3597 and ERR2230081.contigs.RAST.CDS.1910 and ERR2230081.contigs.RAST.CDS.4870 and ERR2230081.contigs.RAST.CDS.3546 and ERR2230081.contigs.RAST.CDS.4857 and ERR2230081.contigs.RAST.CDS.1935 and ERR2230081.contigs.RAST.CDS.501 and ERR2230081.contigs.RAST.CDS.3480 and ERR2230081.contigs.RAST.CDS.4876 and unknown genes and ERR2230081.contigs.RAST.CDS.1655 and ERR2230081.contigs.RAST.CDS.3794 and ERR2230081.contigs.RAST.CDS.4878 and ERR2230081.contigs.RAST.CDS.4942 and unknown gene and ERR2230081.contigs.RAST.CDS.4871 and ERR2230081.contigs.RAST.CDS.4885 and ERR2230081.contigs.RAST.CDS.4865 and ERR2230081.contigs.RAST.CDS.4879 and ERR2230081.contigs.RAST.CDS.679 and ERR2230081.contigs.RAST.CDS.3796 and ERR2230081.contigs.RAST.CDS.4886 and ERR2230081.contigs.RAST.CDS.296 and ERR2230081.contigs.RAST.CDS.3478 and ERR2230081.contigs.RAST.CDS.4858 and ERR2230081.contigs.RAST.CDS.328 and ERR2230081.contigs.RAST.CDS.4874 and ERR2230081.contigs.RAST.CDS.4853 and ERR2230081.contigs.RAST.CDS.4884 and ERR2230081.contigs.RAST.CDS.4981 and ERR2230081.contigs.RAST.CDS.2800 and ERR2230081.contigs.RAST.CDS.4941 and ERR2230081.contigs.RAST.CDS.3436 and ERR2230081.contigs.RAST.CDS.327 and ERR2230081.contigs.RAST.CDS.4852 and ERR2230081.contigs.RAST.CDS.4880 and ERR2230081.contigs.RAST.CDS.4875 and ERR2230081.contigs.RAST.CDS.299 and ERR2230081.contigs.RAST.CDS.4800 and ERR2230081.contigs.RAST.CDS.4844 and ERR2230081.contigs.RAST.CDS.3238 and ERR2230081.contigs.RAST.CDS.4868 and ERR2230081.contigs.RAST.CDS.4866 and ERR2230081.contigs.RAST.CDS.1600 and ERR2230081.contigs.RAST.CDS.3468 and ERR2230081.contigs.RAST.CDS.4593 and ERR2230081.contigs.RAST.CDS.3479 and ERR2230081.contigs.RAST.CDS.4840 and ERR2230081.contigs.RAST.CDS.4864 and ERR2230081.contigs.RAST.CDS.4889 and ERR2230081.contigs.RAST.CDS.4872 and ERR2230081.contigs.RAST.CDS.4867 and ERR2230081.contigs.RAST.CDS.4862 and ERR2230081.contigs.RAST.CDS.4314 and ERR2230081.contigs.RAST.CDS.845 and ERR2230081.contigs.RAST.CDS.4102 and ERR2230081.contigs.RAST.CDS.4863 and ERR2230081.contigs.RAST.CDS.1748 and ERR2230081.contigs.RAST.CDS.4873 and ERR2230081.contigs.RAST.CDS.3795 and unknown gene and ERR2230081.contigs.RAST.CDS.4943 and ERR2230081.contigs.RAST.CDS.298 and ERR2230081.contigs.RAST.CDS.4861 and ERR2230081.contigs.RAST.CDS.4860 and unknown gene and ERR2230081.contigs.RAST.CDS.4887 and ERR2230081.contigs.RAST.CDS.4869 and ERR2230081.contigs.RAST.CDS.4851 and ERR2230081.contigs.RAST.CDS.4185 and ERR2230081.contigs.RAST.CDS.3476 and ERR2230081.contigs.RAST.CDS.4391 and ERR2230081.contigs.RAST.CDS.4877 and unknown gene and ERR2230081.contigs.RAST.CDS.4752.
- -> RNA transcription in the cytosol. RNA transcription, encoded by unknown gene and ERR2230081.contigs.RAST.CDS.4855 and ERR2230081.contigs.RAST.CDS.4317 and ERR2230081.contigs.RAST.CDS.4167 and ERR2230081.contigs.RAST.CDS.701 and ERR2230081.contigs.RAST.CDS.3930 and ERR2230081.contigs.RAST.CDS.4122 and unknown genes and ERR2230081.contigs.RAST.CDS.4854 and ERR2230081.contigs.RAST.CDS.4888 and ERR2230081.contigs.RAST.CDS.2649.
Boundary reactions, cytosol, leaves the system: 4-Hydroxy-benzyl alcohol; 5-deoxyribose; 5-Methylthio-D-ribose.
Boundary reactions, extracellular space, both ways: (S)-propane-1,2-diol; meso-2,6-Diaminoheptanedioate; 2-o-methylfucose (rare sugar in rhamnogalacturonan II); 2-O-methylxylose (rare sugar in rhamnogalacturonan II); 3-deoxy-d-lyxo-heptulosaric acid (rare sugar in rhamnogalacturonan II); protein-linked serine or threonine residue (O-glycosylation site); T antigen (core 1); Tn antigen; Tyr-194 of apo-glycogenin protein (primer for glycogen synthesis); Acetate; Aceric acid (3-C-carboxy-5-deoxy-l-xylose) (rare sugar in rhamnogalacturonan II); N-acetyl-D-galactosamine; Dimer GalNAc-GlcA; Dimer GalNAc-IdoA; Dimer GalNAc-IdoA2S; N-acetyl-D-glucosamine; N-acetylneuraminate; Adenine; Adenosine; Adenosylcobalamin; L-alanine; Amylopectin, 900 repeat units; amylose (n=300 repeat units, alpha-1,4-glc); D-Apiose (rare sugar in rhamnogalacturonan II); L-arabinose; Arabinan; Larch arabinogalactan; Arabinoxylan; Arabinotriose; L-arginine; Arsenobetaine; benzoate; Benzamide; calcium(2+); Cob(I)alamin; Cob(II)alamin; Cadmium; Chloride; Carbon dioxide; Co2+; Core 2; Core 3; Core 4; Core 5; Core 6; Core 7; Core 8; chromate; chondroitin sulfate A (GalNAc4S-GlcA) proteoglycan; Dimer GalNAc4S-GlcA; Not degradable product CSABCPASE_A/B, Gal4S-Gal-Xyl-L-Ser-protein; chondroitin sulfate B / dermatan sulfate (IdoA2S-GalNAc4S) proteoglycan; Dimer GalNAc4S-IdoA2S; chondroitin sulfate C (GalNAc6S-GlcA) proteoglycan; Dimer GalNAc6S-GlcA; Not degradable product CSABCPASE_C, Gal6S-Gal-Xyl-L-Ser-protein; crotonobetaine; Cu2+; L-cysteine; Cytidine; 2-deoxyadenosine; Deoxycytidine; Dextran 40, 1,6-alpha-D-Glucan; Dextrin; Deoxyguanosine; Deoxyinosine; Dimethylamine; disialyl-T antigen; Deoxyuridine; F1alpha; Fe2+; Fe3+; Formate; D-Fructose; L-fucose; Fumarate; D-Galactose; Galactan (ECMDB21653); galactitol; D-Galacturonate; D-Glucosamine; Glucosamine 2,6-sulfate; gamma-butyrobetaine; glycolaldehyde; D-glucose; D-glucuronate; L-glutamate; glycine betaine; glycogen, structure 2 (glycogenin-1,6-{7[1,4-Glc], 4[1,4-Glc]}); glycogen, structure 4 (glycogenin-1,6-{2[1,4-Glc], [1,4-Glc]}); glycogen, structure 5 (glycogenin-2[1,4-Glc]); GlcNAc-alpha-1,4-Core 1; GlcNAc-alpha-1,4-Core 2; Guanosine; Oxidized glutathione; proton; Hydrogen; Water; Hydrogen sulfide; hyaluronan; hyaluronan degradation product 1; hyaluronan biosynthesis, precursor 1; Hg2+; Homogalacturonan, 100 galacturonate residues. Assumed to be methylated/ acetylated in every 5th residue. Citrus HG consists of 7... <Preview truncated at 128 characters>; heparan sulfate proteoglycan; Heparan sulfate degradation product 1; Heparan sulfate degradation product 10; Heparan sulfate degradation product 11; Heparan sulfate degradation product 12; Heparan sulfate degradation product 13; Heparan sulfate degradation product 14; Heparan sulfate degradation product 15; Heparan sulfate degradation product 2; Heparan sulfate degradation product 3; Heparan sulfate degradation product 4; Heparan sulfate degradation product 5; Heparan sulfate degradation product 6; Heparan sulfate degradation product 7; Heparan sulfate degradation product 8; Heparan sulfate degradation product 9; Undegradable product Heparan sulfate; Hypoxanthine; L-iduronate; Indole; Inosine; Chicory inulin; Isobutyrate, 2-Methylpropanoate; Isocaproate; Isovalerate, 3-Methylbutanoate; potassium; 3-Deoxy-D-manno-2-octulosonate; Kestose (2 fru, 1 glc inulin-type fructo-oligosaccharide); Kestopentaose (4 fru, 1 glc inulin-type fructo-oligosaccharide); Kestotetraose (3 fru, 1 glc inulin-type fructo-oligosaccharide); D-lactate; L-lactate; Lactose; L-leucine; Levan, 1000 fructose units; Levanbiose; Levantriose; Levantetraose; L-lysine; Maltose; maltotriose; D-Mannose; Alpha-mannan, yeast, has a MW of about 25000 (PMID: 5461381), equals ~ 140 mannose units. ID according to iMM904; mannotriose (beta-1,4); Melibiose; methanol.
Boundary reactions, extracellular space, both ways: L-methionine; magnesium; Mn2+; Sodium; Ammonium; O2; octadecanoate (n-C18:0); phenylacetate; Lead; pectins; Pectic galactan (potato), gal: arab-L: rmn: galur = 78: 9: 4: 9 (www.megazyme.com). Assumed to consist of 100 sugars per macromo... <Preview truncated at 128 characters>; L-phenylalanine; Protoheme; hydrogenphosphate; Propionate; Diphosphate; L-proline; D-Psicose; Putrescine; pullulan (n=1200 repeat units, alpha-1,4 and alph-1,6 bounds); Pyruvate; Raffinose; Potato rhamnogalacturonan I, MW assumed ~200000, 62 galur, 20 rmn, 12 gal, 3 arab-L, 1 xyl-D (www.megazyme.com, PMID: 16661590); Wine rhamnogalacturonan II, MW ~ 5-10 kDa, 37% galur, 16% rmn, 3% fuc-L, 11% arab-L, 6% gal, 5% glcur, 4% 2omfuc, 3% 2omxyl, 6% ... <Preview truncated at 128 characters>; D-ribose; L-Rhamnose; sialyl-T antigen; sialyl-Tn antigen; L-serine; sulfate; Spermidine; starch, structure 1 (1,6-{7[1,4-Glc], 4[1,4-Glc]}); starch, structure 2 (1,6-{2[1,4-Glc], [1,4-Glc]}); Stachyose; Succinate; Sucrose; Thymidine; Trehalose; L-tryptophan; thiosulfate(2-); tetradecanoate (n-C14:0); uracil; Urea; Uridine; L-valine; Xanthine; aldehydo-D-xylose; Xylooligosaccharide, xylotetraose; Zinc.
Boundary reactions, cytosol, both ways: Produced biomass; Reduced glutathione.

Genes: ERR2230081.contigs.RAST.CDS.3729, ERR2230081.contigs.RAST.CDS.708, ERR2230081.contigs.RAST.CDS.220, ERR2230081.contigs.RAST.CDS.1295, ERR2230081.contigs.RAST.CDS.3090, ERR2230081.contigs.RAST.CDS.2941, ERR2230081.contigs.RAST.CDS.715, ERR2230081.contigs.RAST.CDS.4836, ERR2230081.contigs.RAST.CDS.959, ERR2230081.contigs.RAST.CDS.696, ERR2230081.contigs.RAST.CDS.702, ERR2230081.contigs.RAST.CDS.3212, ERR2230081.contigs.RAST.CDS.411, ERR2230081.contigs.RAST.CDS.2863, ERR2230081.contigs.RAST.CDS.1057, ERR2230081.contigs.RAST.CDS.4103, ERR2230081.contigs.RAST.CDS.4754, ERR2230081.contigs.RAST.CDS.3534, ERR2230081.contigs.RAST.CDS.607, ERR2230081.contigs.RAST.CDS.2424, ERR2230081.contigs.RAST.CDS.1260, ERR2230081.contigs.RAST.CDS.1074, ERR2230081.contigs.RAST.CDS.1504, ERR2230081.contigs.RAST.CDS.4638, ERR2230081.contigs.RAST.CDS.3597, ERR2230081.contigs.RAST.CDS.1910, ERR2230081.contigs.RAST.CDS.4870, ERR2230081.contigs.RAST.CDS.3546, ERR2230081.contigs.RAST.CDS.4857, ERR2230081.contigs.RAST.CDS.1935, ERR2230081.contigs.RAST.CDS.501, ERR2230081.contigs.RAST.CDS.3480, ERR2230081.contigs.RAST.CDS.4876, ERR2230081.contigs.RAST.CDS.1655, ERR2230081.contigs.RAST.CDS.3794, ERR2230081.contigs.RAST.CDS.4878, ERR2230081.contigs.RAST.CDS.4942, ERR2230081.contigs.RAST.CDS.4871, ERR2230081.contigs.RAST.CDS.4885, ERR2230081.contigs.RAST.CDS.4865, ERR2230081.contigs.RAST.CDS.4879, ERR2230081.contigs.RAST.CDS.679, ERR2230081.contigs.RAST.CDS.3796, ERR2230081.contigs.RAST.CDS.4886, ERR2230081.contigs.RAST.CDS.296, ERR2230081.contigs.RAST.CDS.3478, ERR2230081.contigs.RAST.CDS.4858, ERR2230081.contigs.RAST.CDS.328, ERR2230081.contigs.RAST.CDS.4874, ERR2230081.contigs.RAST.CDS.4853, ERR2230081.contigs.RAST.CDS.4884, ERR2230081.contigs.RAST.CDS.4981, ERR2230081.contigs.RAST.CDS.2800, ERR2230081.contigs.RAST.CDS.4941, ERR2230081.contigs.RAST.CDS.3436, ERR2230081.contigs.RAST.CDS.327, ERR2230081.contigs.RAST.CDS.4852, ERR2230081.contigs.RAST.CDS.4880, ERR2230081.contigs.RAST.CDS.4875, ERR2230081.contigs.RAST.CDS.299, ERR2230081.contigs.RAST.CDS.4800, ERR2230081.contigs.RAST.CDS.4844, ERR2230081.contigs.RAST.CDS.3238, ERR2230081.contigs.RAST.CDS.4868, ERR2230081.contigs.RAST.CDS.4866, ERR2230081.contigs.RAST.CDS.1600, ERR2230081.contigs.RAST.CDS.3468, ERR2230081.contigs.RAST.CDS.4593, ERR2230081.contigs.RAST.CDS.3479, ERR2230081.contigs.RAST.CDS.4840, ERR2230081.contigs.RAST.CDS.4864, ERR2230081.contigs.RAST.CDS.4889, ERR2230081.contigs.RAST.CDS.4872, ERR2230081.contigs.RAST.CDS.4867, ERR2230081.contigs.RAST.CDS.4862, ERR2230081.contigs.RAST.CDS.4314, ERR2230081.contigs.RAST.CDS.845, ERR2230081.contigs.RAST.CDS.4102, ERR2230081.contigs.RAST.CDS.4863, ERR2230081.contigs.RAST.CDS.1748, ERR2230081.contigs.RAST.CDS.4873, ERR2230081.contigs.RAST.CDS.3795, ERR2230081.contigs.RAST.CDS.4943, ERR2230081.contigs.RAST.CDS.298, ERR2230081.contigs.RAST.CDS.4861, ERR2230081.contigs.RAST.CDS.4860, ERR2230081.contigs.RAST.CDS.4887, ERR2230081.contigs.RAST.CDS.4869, ERR2230081.contigs.RAST.CDS.4851, ERR2230081.contigs.RAST.CDS.4185, ERR2230081.contigs.RAST.CDS.3476, ERR2230081.contigs.RAST.CDS.4391, ERR2230081.contigs.RAST.CDS.4877, ERR2230081.contigs.RAST.CDS.4752, ERR2230081.contigs.RAST.CDS.4855, ERR2230081.contigs.RAST.CDS.4317, ERR2230081.contigs.RAST.CDS.4167, ERR2230081.contigs.RAST.CDS.701, ERR2230081.contigs.RAST.CDS.3930, ERR2230081.contigs.RAST.CDS.4122, ERR2230081.contigs.RAST.CDS.4854, ERR2230081.contigs.RAST.CDS.4888, ERR2230081.contigs.RAST.CDS.2649